Organism: Naematelia encephala. Proteins placed by automatic annotation (unreviewed entries).

Sub-pathway: D-ribose 5-phosphate from D-ribulose 5-phosphate (non-oxidative stage)
Step 1 of 1: ribose-5-phosphate isomerase (EC 5.3.1.6). Genes: BCR39DRAFT_544373 (A0A1Y2AS31)
  aldehydo-D-ribose 5-phosphate = D-ribulose 5-phosphate [RHEA:14657]

Sub-pathway: D-glyceraldehyde 3-phosphate and beta-D-fructose 6-phosphate from D-ribose 5-phosphate and D-xylulose 5-phosphate (non-oxidative stage)
Step 2 of 3: transaldolase (EC 2.2.1.2). Genes: BCR39DRAFT_499555 (A0A1Y2AR85), BCR39DRAFT_570364 (A0A1Y2BAW8)
  D-sedoheptulose 7-phosphate + D-glyceraldehyde 3-phosphate = D-erythrose 4-phosphate + beta-D-fructose 6-phosphate [RHEA:17053]

Sub-pathway: D-ribulose 5-phosphate from D-glucose 6-phosphate (oxidative stage)
Step 1 of 3: glucose-6-phosphate dehydrogenase (NADP(+)) (EC 1.1.1.49); glucose-6-phosphate dehydrogenase [NAD(P)(+)] (EC 1.1.1.363). Genes: BCR39DRAFT_510036 (A0A1Y2BMU3)
  D-glucose 6-phosphate + NADP(+) = 6-phospho-D-glucono-1,5-lactone + NADPH + H(+) [RHEA:15841]
Step 2 of 3: 6-phosphogluconolactonase (EC 3.1.1.31). Genes: BCR39DRAFT_471230 (A0A1Y2ASU6), BCR39DRAFT_511223 (A0A1Y2BLI9)
  6-phospho-D-glucono-1,5-lactone + H2O = 6-phospho-D-gluconate + H(+) [RHEA:12556]
Step 3 of 3: phosphogluconate dehydrogenase (NADP(+)-dependent, decarboxylating) (EC 1.1.1.44). Genes: BCR39DRAFT_551163 (A0A1Y2AJ72), BCR39DRAFT_523481 (A0A1Y2BBU6)
  6-phospho-D-gluconate + NADP(+) = D-ribulose 5-phosphate + CO2 + NADPH [RHEA:10116]

Sub-pathway: D-xylulose 5-phosphate from D-ribulose 5-phosphate (non-oxidative stage)
Step 1 of 1: ribulose-phosphate 3-epimerase (EC 5.1.3.1). Genes: BCR39DRAFT_526906 (A0A1Y2B9N8)
  D-ribulose 5-phosphate = D-xylulose 5-phosphate [RHEA:13677]

Pathway: pentose phosphate pathway (carbohydrate degradation) in Naematelia encephala.
